A KEGG organism pathway
Organism: Stutzerimonas stutzeri CCUG 29243 (Prokaryotes > Bacteria > other Gammaproteobacteria > Stutzerimonas)
Derived from the reference map by orthology, which does not show that the pathway is active here.

## Reaction sequence 1
Step 1: Pyruvate + Thiamin diphosphate => 2-(alpha-Hydroxyethyl)thiamine diphosphate. Pyruvate + Thiamin diphosphate <=> 2-(alpha-Hydroxyethyl)thiamine diphosphate + CO2 (R00014, EC 1.2.4.1). Catalysed by pyruvate dehydrogenase E1 component: aceE (A458_02200).
Step 2: 2-(alpha-Hydroxyethyl)thiamine diphosphate + Enzyme N6-(lipoyl)lysine <=> [Dihydrolipoyllysine-residue acetyltransferase] S-acetyldihydrolipoyllysine + Thiamin diphosphate (R03270, EC 1.2.4.1). Catalysed by pyruvate dehydrogenase E1 component: aceE.
Step 3: [Dihydrolipoyllysine-residue acetyltransferase] S-acetyldihydrolipoyllysine => Acetyl-CoA + Enzyme N6-(dihydrolipoyl)lysine. Acetyl-CoA + Enzyme N6-(dihydrolipoyl)lysine <=> CoA + [Dihydrolipoyllysine-residue acetyltransferase] S-acetyldihydrolipoyllysine (R02569, EC 2.3.1.12). Catalysed by pyruvate dehydrogenase E2 component (dihydrolipoyllysine-residue acetyltransferase): aceF (A458_02195).
* Alternative to steps 1-3: Pyruvate => Acetyl-CoA. Pyruvate + CoA + NAD+ <=> Acetyl-CoA + CO2 + NADH + H+ (R00209, EC 1.2.1.104). Catalysed by pyruvate dehydrogenase E1 component: aceE; dihydrolipoyl dehydrogenase: A458_11460; pyruvate dehydrogenase E2 component (dihydrolipoyllysine-residue acetyltransferase): aceF.
Step 4: Enzyme N6-(dihydrolipoyl)lysine <=> Enzyme N6-(lipoyl)lysine. Enzyme N6-(dihydrolipoyl)lysine + NAD+ <=> Enzyme N6-(lipoyl)lysine + NADH + H+ (R07618, EC 1.8.1.4). Catalysed by dihydrolipoyl dehydrogenase: A458_11460.

## Reaction sequence 2
Step 1: Glycine + Lipoylprotein <=> [Protein]-S8-aminomethyldihydrolipoyllysine + CO2 (R03425, EC 1.4.4.2). Catalysed by glycine cleavage system P protein (glycine dehydrogenase): A458_00970.
Step 2: [Protein]-S8-aminomethyldihydrolipoyllysine + Tetrahydrofolate <=> Dihydrolipoylprotein + 5,10-Methylenetetrahydrofolate + Ammonia (R04125, EC 2.1.2.10). Catalysed by glycine cleavage system T protein (aminomethyltransferase): gcvT (A458_00960).
Step 3: Dihydrolipoylprotein <=> Lipoylprotein. Dihydrolipoylprotein + NAD+ <=> Lipoylprotein + NADH + H+ (R03815, EC 1.8.1.4). Catalysed by dihydrolipoyl dehydrogenase: A458_11460.
Step 4: From the substrate of step 2: Glycine + Tetrahydrofolate => Ammonia + 5,10-Methylenetetrahydrofolate. Glycine + Tetrahydrofolate + NAD+ <=> 5,10-Methylenetetrahydrofolate + Ammonia + CO2 + NADH + H+ (R01221, EC 1.4.1.27). Catalysed by glycine cleavage system P protein (glycine dehydrogenase): A458_00970; dihydrolipoyl dehydrogenase: A458_11460; glycine cleavage system T protein (aminomethyltransferase): gcvT; glycine cleavage system H protein: A458_00965, A458_20500.

## Reaction sequence 3 (genes listed for only part of it)
Step 1: Octanoyl-[acp] => [Lipoyl-carrier protein E2]-N6-octanoyl-L-lysine. Reaction R12427. No gene is listed for this step.
Step 2: [Lipoyl-carrier protein E2]-N6-octanoyl-L-lysine => Enzyme N6-(dihydrolipoyl)lysine. [Lipoyl-carrier protein E2]-N6-octanoyl-L-lysine + [Fe-S] cluster scaffold protein carrying a [4Fe-4S]2+ cluster + 2 S-Adenosyl-L-methionine + 2 Reduced [2Fe-2S] ferredoxin + 8 H+ <=> Enzyme N6-(dihydrolipoyl)lysine + [Fe-S] cluster scaffold protein + 2 Hydrogen sulfide + 4 Fe2+ + 2 L-Methionine + 2 5'-Deoxyadenosine + 2 Oxidized [2Fe-2S] ferredoxin (R12423, EC 2.8.1.8). Catalysed by lipoyl synthase: A458_02645.
Step 3: From the substrate of step 1: Octanoyl-[acp] => [Glycine cleavage system H]-N6-octanoyl-L-lysine. Reaction R12428. No gene is listed for this step.
Step 4: [Glycine cleavage system H]-N6-octanoyl-L-lysine => Dihydrolipoylprotein. [Glycine cleavage system H]-N6-octanoyl-L-lysine + [Fe-S] cluster scaffold protein carrying a [4Fe-4S]2+ cluster + 2 S-Adenosyl-L-methionine + 2 Reduced [2Fe-2S] ferredoxin + 8 H+ <=> Dihydrolipoylprotein + [Fe-S] cluster scaffold protein + 2 Hydrogen sulfide + 4 Fe2+ + 2 L-Methionine + 2 5'-Deoxyadenosine + 2 Oxidized [2Fe-2S] ferredoxin (R12424, EC 2.8.1.8). Catalysed by lipoyl synthase: A458_02645.

## Further reactions
* 2-Oxoglutarate + Thiamin diphosphate => 3-Carboxy-1-hydroxypropyl-ThPP. 2-Oxoglutarate + Thiamin diphosphate <=> 3-Carboxy-1-hydroxypropyl-ThPP + CO2 (R00621, EC 1.2.4.2). Catalysed by 2-oxoglutarate dehydrogenase E1 component: sucA (A458_11470).
* 3-Carboxy-1-hydroxypropyl-ThPP + Enzyme N6-(lipoyl)lysine <=> [Dihydrolipoyllysine-residue succinyltransferase] S-succinyldihydrolipoyllysine + Thiamin diphosphate (R03316, EC 1.2.4.2). Catalysed by 2-oxoglutarate dehydrogenase E1 component: sucA.
* [Dihydrolipoyllysine-residue succinyltransferase] S-glutaryldihydrolipoyllysine => Enzyme N6-(dihydrolipoyl)lysine + Glutaryl-CoA. Glutaryl-CoA + Enzyme N6-(dihydrolipoyl)lysine <=> CoA + [Dihydrolipoyllysine-residue succinyltransferase] S-glutaryldihydrolipoyllysine (R02571, EC 2.3.1.61). Catalysed by 2-oxoglutarate dehydrogenase E2 component (dihydrolipoamide succinyltransferase): A458_11465.
* [Dihydrolipoyllysine-residue succinyltransferase] S-succinyldihydrolipoyllysine => Succinyl-CoA + Enzyme N6-(dihydrolipoyl)lysine. Succinyl-CoA + Enzyme N6-(dihydrolipoyl)lysine <=> CoA + [Dihydrolipoyllysine-residue succinyltransferase] S-succinyldihydrolipoyllysine (R02570, EC 2.3.1.61). Catalysed by 2-oxoglutarate dehydrogenase E2 component (dihydrolipoamide succinyltransferase): A458_11465.

## Other genes on the map
* A458_02640: lipoate-protein ligase

The pathway described above: Lipoic acid metabolism - Stutzerimonas stutzeri CCUG 29243
KEGG pathway psc00785
Class: Metabolism > Metabolism of cofactors and vitamins

## Modules complete in this genome
* Glycine cleavage system (M00621)
* Pyruvate oxidation, pyruvate => acetyl-CoA (M00307)
* Lipoic acid biosynthesis, plants and bacteria, octanoyl-ACP => dihydrolipoyl-E2/H (M00881)
